Histidine metabolism in Nocardia blacklockiae
Subsystem of 480036.3 (emmamglass/ProbioticsAndWomensHealth), a genome-scale metabolic model of Nocardia blacklockiae. It holds 15 reactions and 29 genes.
The model file names no subsystems; reactions are grouped by the subsystem or pathway that their identifiers have in BiGG, VMH, KEGG or MetaCyc, so a group may be only a fragment of its pathway.
The model names genes by KEGG entries, such as ntp:CRH09_06500. These are probably homologs, not this organism's own genes.

reaction | equation | compartment | EC | gene rule | PMID
Imidazole acetaldehyde:NAD+ oxidoreductase | Imidazole acetaldehyde + H2O + NAD <=> 4-Imidazoleacetate + NADH + 2 H+ | cytosol | 1.2.1.3 | ntp:CRH09_06500 or nsl:BOX37_18225 or nno:NONO_c42850 or nno:NONO_c20240 or mgo:AFA91_08340 | -
4-imidazolone-5-propanoate amidohydrolase | 4-Imidazolone-5-propanoate + H2O => N-Formimino-L-glutamate | cytosol | 3.5.2.7 | dge:Dgeo_2731 or ppsl:BJP27_03880 or dfc:DFI_08940 | -
5-Formiminotetrahydrofolate:L-glutamate N-formiminotransferase | 5-Formiminotetrahydrofolate + L-Glutamate <=> Tetrahydrofolate + N-Formimino-L-glutamate | cytosol | 2.1.2.5 | lpil:LIP_0268 | -
N-Formyl-L-glutamate amidohydrolase | N-Formyl-L-glutamate + H2O <=> L-Glutamate + Formate | cytosol | 3.5.1.68 | strd:NI25_04190 | -
5-Amino-2-oxopentanoate:2-oxoglutarate aminotransferase | imidazole acetol-phosphate + L-Glutamate <=> L-histidinol-phosphate + 2-Oxoglutarate | cytosol | 2.6.1.9 | ncy:NOCYR_2001 or sfk:KY5_0651 or ntp:CRH09_12085 or ntp:CRH09_38685 or nno:NONO_c01910 | -
HISTIDPHOS-RXN | H2O + L-histidinol-phosphate => L-Histidinol + Phosphate | cytosol | 3.1.3.15 | nno:NONO_c16720 or pary:A4V02_02875 | -
Histidinol dehydrogenase | NAD + L-Histidinol <=> NADH + H+ + L-Histidinal | cytosol | 1.1.1.23 | bcv:Bcav_2396 or nod:FOH10_08840 | -
Histidinal dehydrogenase | L-Histidinal + H2O + NAD <=> NADH + 2 H+ + L-Histidine | cytosol | 1.1.1.23 | bcv:Bcav_2396 or nod:FOH10_08840 | -
S-adenosyl-L-methionine:L-histidine Nalpha-methyltransferase | L-Histidine + 3 S-Adenosyl-L-methionine <=> Hercynine + 3 S-Adenosyl-homocysteine + 3 H+ | cytosol | 2.1.1.44 | alo:CRK56189 or nno:NONO_c66340 or scl:sce7073 | -
Phosphoribosyladenosine Triphosphate:Pyrophosphate Phosphoribosyltransferase | ATP + PRPP => PPi + H+ + Phosphoribosyl-ATP | cytosol | 2.4.2.17 | ntp:CRH09_17090 | -
Phosphoribosyl-Atp Pyrophosphatase | Phosphoribosyl-ATP + H2O => PPi + 2 H+ + Phosphoribosyl-AMP | cytosol | 3.6.1.31 | nod:FOH10_12220 | -
1-(5-phospho-D-ribosyl)-AMP 1,6-hydrolase | Phosphoribosyl-AMP + H2O <=> phosphoribosylformiminoaicar-phosphate | cytosol | 3.5.4.19 | ntp:CRH09_13200 | -
1-(5-Phosphoribosyl)-5-[(5-Phosphoribosylamino)Methylideneamino]Imidazole-4-Carboxamide Ketol-Isomerase | phosphoribosylformiminoaicar-phosphate <=> phosphoribulosylformimino-AICAR-phosphate | cytosol | 5.3.1.16 | bagr:BA6348_05700 | -
GLUTAMIDOTRANS-RXN | phosphoribulosylformimino-AICAR-phosphate + L-Glutamine => D-erythro-imidazol-glycerol-phosphate + L-Glutamate + H+ + AICAR | cytosol | 2.4.2.-, 4.1.3.-, 4.3.2.10 | ntp:CRH09_13180 or ntp:CRH09_13195 | -
D-erythro-1-(Imidazol-4-yl)glycerol 3-phosphate hydro-lyase | D-erythro-imidazol-glycerol-phosphate => H2O + imidazole acetol-phosphate | cytosol | 4.2.1.19 | nbr:O3I_012325 | -